KRTAP5-5
Organism: Homo sapiens
Evidence: text mining, prediction, high-throughput screens or automatic expansion of pathway diagrams; not curated as such by hand
Identifier: Q701N2
Protein name: Keratin-associated protein 5-5

Text-mined or predicted regulation:
- Transcription factors without a cited paper, each regulates transcription of KRTAP5-5: CTCF, EGR1, ESR1, GATA2, GATA3 [PAZAR, DoRothEA confidence D]

Intercellular roles and location: intracellular